Glycerophospholipid metabolism in Vibrio sagamiensis NBRC 104589

Class: Membrane lipid metabolism. Proteins placed by automatic annotation (unreviewed entries).

Member: glycerol-3-phosphate dehydrogenase [NAD(P)(+)] (EC 1.1.1.94); glycerol-3-phosphate dehydrogenase (NAD(+)) (EC 1.1.1.8). Genes: gpsA (VSA01S_27130, A0A511QH54)
  sn-glycerol 3-phosphate + NAD(+) = dihydroxyacetone phosphate + NADH + H(+) [RHEA:11092]
  sn-glycerol 3-phosphate + NADP(+) = dihydroxyacetone phosphate + NADPH + H(+) [RHEA:11096]
